NAD(+) biosynthesis in Bacteroides caecimuris

Class: Cofactor biosynthesis. Proteins placed by automatic annotation (unreviewed entries).

Sub-pathway: iminoaspartate from L-aspartate (oxidase route)
Step 1 of 1: L-aspartate oxidase (EC 1.4.3.16). Genes: A4V03_18315 (A0A1C7H3W8)
  L-aspartate + O2 = iminosuccinate + H2O2 [RHEA:25876]

Sub-pathway: quinolinate from iminoaspartate
Step 1 of 1: quinolinate synthase (EC 2.5.1.72). Genes: nadA (A4V03_18175, A0A1C7H2X1)
  iminosuccinate + dihydroxyacetone phosphate = quinolinate + phosphate + 2 H2O + H(+) [RHEA:25888]

Sub-pathway: nicotinate D-ribonucleotide from quinolinate
Step 1 of 1: nicotinate-nucleotide diphosphorylase (carboxylating) (EC 2.4.2.19). Genes: A4V03_11675 (A0A1C7H2Y1)
  nicotinate beta-D-ribonucleotide + CO2 + diphosphate = quinolinate + 5-phospho-alpha-D-ribose 1-diphosphate + 2 H(+) [RHEA:12733]

Sub-pathway: deamido-NAD(+) from nicotinate D-ribonucleotide
Step 1 of 1: nicotinate-nucleotide adenylyltransferase (EC 2.7.7.18). Genes: nadD (A4V03_13040, A0A1C7H3I6)
  nicotinate beta-D-ribonucleotide + ATP + H(+) = deamido-NAD(+) + diphosphate [RHEA:22860]

Sub-pathway: NAD(+) from deamido-NAD(+) (L-Gln route)
Step 1 of 1: NAD(+) synthase (glutamine-hydrolyzing) (EC 6.3.5.1). Genes: nadE (A4V03_05925, A0A1C7GX75)
  deamido-NAD(+) + L-glutamine + ATP + H2O = L-glutamate + AMP + diphosphate + NAD(+) + H(+) [RHEA:24384]
